One subsystem of EMBL GEMs Hyphomicrobium facile DSM 1565, a genome-scale metabolic model of Hyphomicrobium facile DSM 1565: 4 reactions and 1 gene.
The model file names no subsystems; reactions are grouped by the subsystem or pathway that their identifiers have in BiGG, VMH, KEGG or MetaCyc, so a group may be only a fragment of its pathway.

reaction | equation | compartment | EC | gene rule | PMID
Protocatechuate 3 4 dioxygenase | O2 + 3,4-Dihydroxybenzoate -> 2 H+ + Cis,cis-Butadiene-1,2,4-tricarboxylate | cytosol | 1.13.11.3 | - | -
MUCCY kt | H+ + Cis,cis-Butadiene-1,2,4-tricarboxylate -> 4-Carboxymuconolactone | cytosol | 5.5.1.2 | - | -
4CMLCL kt | H+ + 4-Carboxymuconolactone -> CO2 + 5-Oxo-4,5-dihydrofuran-2-acetate | cytosol | 4.1.1.44 | - | -
3-oxoadipate enol-lactone hydrolase | H2O + 5-Oxo-4,5-dihydrofuran-2-acetate -> H+ + 3-Oxoadipate | cytosol | 3.1.1.24 | WP_092864109.1 | -

Subsystem: Aromatic Compounds Degradation, B Ketoadipate pathway